brassinosteroid biosynthesis II

Organism: Sphagnum fallax
Source: SfallaxCyc enzyme list, placed on PMN pathways by enzyme name (computationally predicted pathway/genome database)

Steps:
1. campesterol => campest-4-en-3β-ol (EC 5.3.3.1; RXN-709)
   no enzyme is linked to this step in the database
2. campest-4-en-3β-ol + NAD+ => campest-4-en-3-one + NADH + H+ (EC 1.1.1.357; RXN-710)
   no enzyme is linked to this step in the database
3. H+ + campest-4-en-3-one + dioxygen + NADPH => (22α)-hydroxy-campest-4-en-3-one + H2O + NADP+ (EC 1.14.13; RXN-4231)
   no enzyme is linked to this step in the database
4. H+ + campesterol + dioxygen + NADPH => (22α)-hydroxy-campesterol + H2O + NADP+ (EC 1.14.13; RXN-4225)
   no enzyme is linked to this step in the database
5. (22α)-hydroxy-campesterol + an oxidized electron carrier => (22α)-hydroxy-campest-4-en-3-one + a reduced two electron carrier (EC 1.1.99; RXN-4226)
   no enzyme is linked to this step in the database
6. H+ + (22α)-hydroxy-campest-4-en-3-one + NADPH => (22S,24R)-22-hydroxy-5α-ergostan-3-one + NADP+ (EC 1.3.1; RXN-4229)
   no enzyme is linked to this step in the database
   follows step 3
7. H+ + campest-4-en-3-one + NADPH => (5α)-campestan-3-one + NADP+ (EC 1.3.1; RXN-711)
   no enzyme is linked to this step in the database
   follows step 2
8. H+ + (5α)-campestan-3-one + dioxygen + NADPH => (22S,24R)-22-hydroxy-5α-ergostan-3-one + H2O + NADP+ (EC 1.14.13; RXN-4230)
   no enzyme is linked to this step in the database
9. (22S,24R)-22-hydroxy-5α-ergostan-3-one + a reduced two electron carrier => 6-deoxocathasterone + an oxidized electron carrier (EC 1.1; RXN-4228)
   no enzyme is linked to this step in the database
   follows step 6
10. (5α)-campestan-3-one + a reduced two electron carrier => campestanol + an oxidized electron carrier (EC 1.1; RXN-712)
   no enzyme is linked to this step in the database
   follows step 7
11. H+ + campestanol + dioxygen + NADPH => 6-deoxocathasterone + H2O + NADP+ (EC 1.14.13; RXN-773)
   no enzyme is linked to this step in the database
12. 6-deoxocathasterone + dioxygen + a reduced two electron carrier => 6-deoxoteasterone + H2O + an oxidized electron carrier (EC 1.14.99; RXN-774)
   enzyme: 6-deoxocathasterone hydroxylase, encoded by Sphfalx17G038700
   follows step 9
13. 6-deoxoteasterone + an oxidized electron carrier => 3-dehydro-6-deoxoteasterone + a reduced two electron carrier (EC 1.1; RXN-775)
   no enzyme is linked to this step in the database
14. (22S,24R)-22-hydroxy-5α-ergostan-3-one + dioxygen + NADPH + H+ => 3-dehydro-6-deoxoteasterone + NADP+ + H2O (EC 1.14.13.112; RXN-11101)
   enzyme: (22S)-22-hydroxy-5alpha-campestan-3-one C-23 hydroxylase, encoded by Sphfalx17G038700
   follows step 6
15. H+ + (22α)-hydroxy-campest-4-en-3-one + NADPH + dioxygen => (22R,23R)-22,23-dihydroxy-campest-4-en-3-one + NADP+ + H2O (EC 1.14.13; RXN-11530)
   enzyme: (22S)-22-hydroxy-campest-4-en-3-one C-23 hydroxylase, encoded by Sphfalx17G038700
   follows step 5
16. H+ + (22α)-hydroxy-campesterol + NADPH + dioxygen => (22R,23R)-22,23-dihydroxycampesterol + NADP+ + H2O (EC 1.14.13; RXN-11529)
   enzyme: (22S)-22-hydroxy-campesterol C-23 hydroxylase, encoded by Sphfalx17G038700
   follows step 4
17. (22R,23R)-22,23-dihydroxycampesterol + an oxidized electron carrier => (22R,23R)-22,23-dihydroxy-campest-4-en-3-one + a reduced two electron carrier (EC 1.1.99; RXN-11533)
   no enzyme is linked to this step in the database
18. (22R,23R)-22,23-dihydroxy-campest-4-en-3-one + a reduced two electron carrier => 3-dehydro-6-deoxoteasterone + an oxidized electron carrier (EC 1.1; RXN-11534)
   no enzyme is linked to this step in the database
   follows step 15
19. 3-dehydro-6-deoxoteasterone + a reduced two electron carrier => 6-deoxotyphasterol + an oxidized electron carrier (EC 1.1; RXN-776)
   no enzyme is linked to this step in the database
   follows step 14, 13
20. a reduced two electron carrier + (22S,24R)-22-hydroxy-5α-ergostan-3-one => 3-epi-6-deoxocathasterone + an oxidized electron carrier (EC 1.1.99; RXN-11532)
   no enzyme is linked to this step in the database
   follows step 6
21. H+ + 3-epi-6-deoxocathasterone + NADPH + dioxygen => 6-deoxotyphasterol + NADP+ + H2O (EC 1.14.13; RXN-11531)
   enzyme: 3-epi-6-deoxocathasterone C-23 hydroxylase, encoded by Sphfalx17G038700

Genes (1): Sphfalx17G038700

Identifier: PWY-2582
Synonyms: brassinosteroid biosynthesis - C-22 oxidation branch
Pathway class: Brassinosteroid Biosynthesis
Part of: superpathway of C28 brassinosteroid biosynthesis
Linked pathways: 6-deoxotyphasterol -> brassinosteroid biosynthesis I
Evidence in the reference record: experimental
References: PMID 10377996, 12376657, 17138693

Summary (from the reference record of this pathway):
Brassinosteroids are steroidal hormones that regulate the growth and development of plants. Brassinosteroids are C27, C28 and C29 steroids depending on their C-24 alkyl substituents. More than 50 free, naturally occurring brassinosteroids have been identified in plants, of which brassinolide (BL) is the most biologically active C28, and together with its C28 congeners, is distributed widely in the plant kingdom [PMID 15012241]. The biosynthesis pathway of brassinolide was initially elucidated using cultured Catharanthus roseus cells. Extensive metabolic studies suggested parallel-branched brassinolide pathways, namely the early and late C-6 oxidation pathways [PMID 14502988]. It has been proposed that the late C-6 oxidation pathway plays a predominant role in the light, whereas the early C-6 oxidation pathway is dominant in the dark (see brassinosteroid biosynthesis I) [PMID 10982435]. Recent studies suggest that there is a crosstalk between these parallel pathways, implying that they are not totally autonomous. The operation of an early C-22 oxidation branch of the brassinosteroid biosynthetic pathway has also been demonstrated [PMID 12376657]. The existence of this alternative biosynthesis branch has been postulated from the study of the Arabidopsis thaliana sax1 and det2 mutants. This novel bypass pathway is composed of C22-hydroxylated compounds. The sax1 phenotype could be rescued by application of synthetic 22α-hydroxy-campest-4-en-3-one and 22α-hydroxy-5α-campestan-3-one. These compounds have since been detected in planta [PMID 12376657, 11489171]. This C22α-hydroxy pathway seems to be active in the dark as, under those conditions, its compounds can also phenotypically restore dwf4 and det2 [PMID 10377996]. The Arabidopsis DWF4 which encodes a CYP90B1 monooxygenase was subsequently cloned. In vitro kinetic analysis showed that the Km value for campesterol was 9 times lower than that for campestanol, and that the catalytic efficiency (Kcat/Km) for campesterol was 325 times higher than that for campestanol [PMID 16460510]. In Arabidopsis seedlings, the concentration of campesterol was found to be 58 times higher than that of campestanol. Taken together it suggests that campesterol is the major substrate of CYP90B1 and that the C-22 hydroxylation branch is the main route of brassinosteroid biosynthesis in plants (at least in Arabidopsis) [PMID 16460510]. Additional shortcuts by C-23 hydroxylation have also been detected recently [PMID 17138693].
